Urea cycle in Danionella cerebrum

Class: Nitrogen metabolism. Proteins placed by automatic annotation (unreviewed entries).

Sub-pathway: (N(omega)-L-arginino)succinate from L-aspartate and L-citrulline
Step 1 of 1: argininosuccinate synthase (EC 6.3.4.5). Genes: DNTS_005229 (A0A553QDB9)
  L-citrulline + L-aspartate + ATP = 2-(N(omega)-L-arginino)succinate + AMP + diphosphate + H(+) [RHEA:10932]

Sub-pathway: L-ornithine and urea from L-arginine
Step 1 of 1: arginase (EC 3.5.3.1). Genes: DNTS_020544 (A0A553QA97), DNTS_033976 (A0A553RCP4)
  L-arginine + H2O = urea + L-ornithine [RHEA:20569]

Not placed at a step:
Other members. Genes: DNTS_003271 (A0A553MVK8), DNTS_005504 (A0A553NKJ7), DNTS_026886 (A0A553QE32), DNTS_006975 (A0A553RL74)
